Virion - Ebolavirus, Lyssavirus and Morbillivirus - Aquarana catesbeiana (American bullfrog)
KEGG pathway acat03265
Organism: Aquarana catesbeiana (American bullfrog) (Eukaryotes > Animals > Amphibians > Anura)
Derived from the reference map by orthology, which does not show that the pathway is active here.
Class: Genetic Information Processing > Information processing in viruses

[Genes]
- NGFR (141114235): tumor necrosis factor receptor superfamily member 16 [K02583]
- 141145630: tumor necrosis factor receptor superfamily member 16-like isoform X1 [K02583]
- 141146974: acetylcholine receptor subunit alpha-1-B [K04803]
- NCAM1 (141111086): (RefSeq) neural cell adhesion molecule 1 isoform X1 [K06491]
- NCAM2 (141129200): (RefSeq) neural cell adhesion molecule 2 [K06491]
- 141105226: killer cell lectin-like receptor subfamily B member 1B allele B [K06563]
- 141133200: hepatic lectin-like isoform X1 [K06563]
- 141133201: hepatic lectin-like isoform X1 [K06563]
- 141133202: CD209 antigen-like protein C isoform X1 [K06563]
- 141133251: hepatic lectin-like [K06563]
- 141133256: hepatic lectin-like [K06563]
- NECTIN4 (141116501): poliovirus receptor-related 4 [K06593]
- NPC1 (141145115): NPC intracellular cholesterol transporter 1 [K12385]
- 141116691: low affinity immunoglobulin gamma Fc receptor II-b [K12560]
- 141116692: low affinity immunoglobulin gamma Fc region receptor III-B-like [K12560]
- 141116694: low affinity immunoglobulin gamma Fc receptor II-b [K12560]
- 141116695: low affinity immunoglobulin gamma Fc region receptor II-like [K12560]
- 141116941: low affinity immunoglobulin gamma Fc region receptor III-A-like [K12560]
- 141117545: low affinity immunoglobulin gamma Fc region receptor III-B-like [K12560]
